Vesicle trafficking > retrograde trafficking > Coat protein I (COPI) coatomer machinery > coat protein recruiting > ARF-GTPase activation > class II ARF-GAP protein
Beta vulgaris subsp. vulgaris, MapMan bin assignment (MapMan store resource 534)

Identifier: 22.2.1.2.3.2
Parent bin: Vesicle trafficking > retrograde trafficking > Coat protein I (COPI) coatomer machinery > coat protein recruiting > ARF-GTPase activation

Genes assigned to this bin (6):
- bv8_189170_esds
- bv4_093070_jxrm
- bv5_105870_iofd
- bv8_199760_djrd
- bv5_111250_rrji
- bv_031680_edao
